One carbon pool by folate in unclassified Prevotella (metagenomic species pangenome msp_1350)
Subsystem of Gut microbiome atlas model msp_1350, a genome-scale metabolic model of unclassified Prevotella (metagenomic species pangenome msp_1350). It holds 16 reactions.
The model file names no subsystems; reactions are grouped by the subsystem or pathway that their identifiers have in BiGG, VMH, KEGG or MetaCyc, so a group may be only a fragment of its pathway.

1. 5,6,7,8-Tetrahydrofolate:NAD+ oxidoreductase (rxn00684), EC 1.5.1.3
   NADH + H+ + Dihydrofolate → NAD + Tetrahydrofolate  (cytosol)

2. dihydrofolate reductase (rxn12649), EC 1.5.1.3
   2 NADP + Tetrahydrofolate → 2 NADPH + 2 H+ + Folate  (cytosol)

3. 5,6,7,8-Tetrahydrofolate:NAD+ oxidoreductase (rxn14120), EC 1.5.1.3
   2 NAD + Tetrahydrofolate ⇌ 2 NADH + 2 H+ + Folate  (cytosol)

4. 5,6,7,8-Tetrahydrofolate:NADP+ oxidoreductase (rxn00686), EC 1.5.1.3
   NADPH + H+ + Dihydrofolate → NADP + Tetrahydrofolate  (cytosol)

5. 5,10-methylenetetrahydrofolate:NADP+ oxidoreductase (rxn00907), EC 1.5.1.5
   NADP + 5-10-Methylenetetrahydrofolate ⇌ NADPH + 5-10-Methenyltetrahydrofolate  (cytosol)

6. 5,10-Methenyltetrahydrofolate 5-hydrolase(decyclizing) (rxn01211), EC 3.5.4.9, 6.3.4.3
   H2O + 5-10-Methenyltetrahydrofolate ⇌ H+ + 10-Formyltetrahydrofolate  (cytosol)

7. 10-Formyltetrahydrofolate:L-methionyl-tRNA N-formyltransferase (rxn06538), EC 2.1.2.9
   10-Formyltetrahydrofolate + L-Methionyl-tRNA → H+ + Tetrahydrofolate + N-Formylmethionyl-tRNA  (cytosol)

8. S-Aminomethyldihydrolipoylprotein:(6S)-tetrahydrofolate (rxn01652), EC 2.1.2.10
   H2O + 5-10-Methenyltetrahydrofolate ⇌ H+ + 5-Formyltetrahydrofolate  (cytosol)

9. 5-Formyltetrahydrofolate cyclo-ligase (ADP-forming) (rxn01653), EC 6.3.3.2
   ATP + 5-Formyltetrahydrofolate → ADP + Phosphate + 5-10-Methenyltetrahydrofolate  (cytosol)

10. rxn03005, EC 2.1.2.2
   H2O + 5-10-Methenyltetrahydrofolate + GAR → 2 H+ + Tetrahydrofolate + N-Formyl-GAR  (cytosol)

11. 5-Formyltetrahydrofolate:L-glutamate N-formiminotransferase (rxn02283), EC 2.1.2.5
   L-Glutamate + 5-Formyltetrahydrofolate → H+ + Tetrahydrofolate + N-Formyl-L-glutamate  (cytosol)

12. 5-methyltetrahydrofolate:NADP+ oxidoreductase (rxn00910), EC 1.5.1.20, 1.7.99.5
   NADPH + H+ + 5-10-Methylenetetrahydrofolate → NADP + 5-Methyltetrahydrofolate  (cytosol)

13. Dihydrofolate:NAD+ oxidoreductase (rxn01601), EC 1.5.1.3
   NAD + Dihydrofolate → NADH + H+ + Folate  (cytosol)

14. Dihydrofolate:NADP+ oxidoreductase (rxn01602), EC 1.5.1.3
   NADP + Dihydrofolate → NADPH + H+ + Folate  (cytosol)

15. 5-Formiminotetrahydrofolate ammonia-lyase (cyclizing) (rxn01654), EC 4.3.1.4
   2 H+ + 5-Formiminotetrahydrofolate → NH3 + 5-10-Methenyltetrahydrofolate  (cytosol)

16. 5-methyltetrahydrofolate:NAD+ oxidoreductase (rxn04954), EC 1.5.1.20
   NADH + H+ + 5-10-Methylenetetrahydrofolate → NAD + 5-Methyltetrahydrofolate  (cytosol)